Ubiquinone biosynthesis in Pimelobacter simplex VKM Ac-2033D

Genome GCF_000785495.1 (Actinomycetota); 3 of 9 orthologous groups present.

- UbiH, 2-polyprenyl-6-methoxyphenol hydroxylase (COG0654; EC 1.14.13.240): KR76_RS15920 (WP_038679650.1, 785 aa), KR76_RS25500 (WP_038682350.1, 598 aa)
- AarF, Probable protein kinase of UbiI (COG0661): KR76_RS20670 (WP_038680930.1, 445 aa), KR76_RS26550 (WP_038682644.1, 653 aa)
- UbiG, 2-polyprenyl-6-hydroxyphenol methylase (COG2227; EC 2.1.1.222): KR76_RS02360 (WP_038676356.1, 364 aa), KR76_RS06235 (WP_052138302.1, 207 aa), KR76_RS07435 (WP_038677496.1, 208 aa), KR76_RS09530 (WP_038677909.1, 474 aa), KR76_RS11280 (WP_038678338.1, 237 aa), KR76_RS17520 (WP_038680047.1, 514 aa), KR76_RS22860 (WP_038681617.1, 296 aa), KR76_RS24005 (WP_052139049.1, 404 aa)
Not found in this genome: UbiC (COG3161), UbiA (COG0382), UbiD (COG0043), UbiX (COG0163), COQ7 (COG2941), COQ4 (COG5031)
